# Ribosome biogenesis in eukaryotes - Streptomyces luteireticuli
KEGG pathway slua03008
Organism: Streptomyces luteireticuli (Prokaryotes > Bacteria > Actinomycetota > Streptomyces)
Genes are placed on KEGG's reference pathway by orthology. The organism may not use every step.
Class: Genetic Information Processing > Translation

## Genes
rnc (AB8735_26840): (GenBank) ribonuclease III [K03685; EC 3.1.26.3]
orn (AB8735_15035): (GenBank) oligoribonuclease [K13288; EC 3.1.-.-]
